# Pyruvate metabolism - Tessaracoccus lacteus
KEGG pathway tls00620
Organism: Tessaracoccus lacteus (Prokaryotes > Bacteria > Actinomycetota > Tessaracoccus)
Derived from the reference map by orthology, which does not show that the pathway is active here.
Only part of this genome's gene assignments is listed here.
Class: Metabolism > Carbohydrate metabolism

[Pyruvate oxidation, pyruvate => acetyl-CoA (module M00307, complete in this genome)]
1. Pyruvate + Thiamin diphosphate => 2-(alpha-Hydroxyethyl)thiamine diphosphate. Pyruvate + Thiamin diphosphate <=> 2-(alpha-Hydroxyethyl)thiamine diphosphate + CO2 (R00014, EC 1.2.4.1). Catalysed by pyruvate dehydrogenase E1 component: aceE (QH948_06000).
2. 2-(alpha-Hydroxyethyl)thiamine diphosphate + Enzyme N6-(lipoyl)lysine <=> [Dihydrolipoyllysine-residue acetyltransferase] S-acetyldihydrolipoyllysine + Thiamin diphosphate (R03270, EC 1.2.4.1). Catalysed by pyruvate dehydrogenase E1 component: aceE.
3. [Dihydrolipoyllysine-residue acetyltransferase] S-acetyldihydrolipoyllysine <=> Acetyl-CoA + Enzyme N6-(dihydrolipoyl)lysine. Reaction R02569.
Alternative to steps 1-3: Pyruvate => Acetyl-CoA. Pyruvate + CoA + NAD+ <=> Acetyl-CoA + CO2 + NADH + H+ (R00209, EC 1.2.1.104). Catalysed by pyruvate dehydrogenase E1 component: aceE; dihydrolipoyl dehydrogenase: lpdA (QH948_06695), lpdA (QH948_11880). Alternatively: 2 Reduced ferredoxin + Acetyl-CoA + CO2 + 2 H+ <=> 2 Oxidized ferredoxin + Pyruvate + CoA (R01196, EC 1.2.7.1). Catalysed by pyruvate-ferredoxin/flavodoxin oxidoreductase: nifJ (QH948_11575). Alternatively: Pyruvate + CoA + Oxidized flavodoxin <=> Acetyl-CoA + CO2 + Reduced flavodoxin (R10866, EC 1.2.8.1). Catalysed by pyruvate-ferredoxin/flavodoxin oxidoreductase: nifJ.
4. Enzyme N6-(dihydrolipoyl)lysine <=> Enzyme N6-(lipoyl)lysine. Enzyme N6-(dihydrolipoyl)lysine + NAD+ <=> Enzyme N6-(lipoyl)lysine + NADH + H+ (R07618, EC 1.8.1.4). Catalysed by dihydrolipoyl dehydrogenase: lpdA.

[Phosphate acetyltransferase-acetate kinase pathway, acetyl-CoA => acetate (module M00579, complete in this genome)]
1. Acetyl-CoA <=> Acetyl phosphate. Acetyl-CoA + Orthophosphate <=> CoA + Acetyl phosphate (R00230, EC 2.3.1.8). Catalysed by phosphate acetyltransferase: pta (QH948_13615); putative phosphotransacetylase: pduL (QH948_12185).
2. Acetyl phosphate <=> Acetate. ATP + Acetate <=> ADP + Acetyl phosphate (R00315, EC 2.7.2.1). Catalysed by acetate kinase: QH948_13620.

[Further reactions]
Pyruvate <=> Phosphoenolpyruvate. ATP + Pyruvate + Orthophosphate <=> AMP + Phosphoenolpyruvate + Diphosphate (R00206, EC 2.7.9.1). Catalysed by pyruvate, orthophosphate dikinase: ppdK (QH948_13660).
Phosphoenolpyruvate => Pyruvate. ATP + Pyruvate <=> ADP + Phosphoenolpyruvate (R00200, EC 2.7.1.40). Catalysed by pyruvate kinase: pyk (QH948_04715).
Acetyl-CoA + Formate <=> Pyruvate. Acetyl-CoA + Formate <=> CoA + Pyruvate (R00212, EC 2.3.1.54). Catalysed by formate C-acetyltransferase: pflB (QH948_03755).
Pyruvate => Acetate. Pyruvate + Ubiquinone + H2O <=> Acetate + Ubiquinol + CO2 (R03145, EC 1.2.5.1). Catalysed by pyruvate dehydrogenase (quinone): poxB (QH948_13415).
Acetyl-CoA => alpha-Isopropylmalate. alpha-Isopropylmalate + CoA <=> Acetyl-CoA + 3-Methyl-2-oxobutanoic acid + H2O (R01213, EC 2.3.3.13). Catalysed by 2-isopropylmalate synthase: leuA (QH948_05735), cimA (QH948_08580).
Phosphoenolpyruvate => Pyruvate. Nucleoside triphosphate + Pyruvate <=> NDP + Phosphoenolpyruvate (R02320, EC 2.7.1.40). Catalysed by pyruvate kinase: pyk.
Oxaloacetate <=> Phosphoenolpyruvate. GTP + Oxaloacetate <=> GDP + Phosphoenolpyruvate + CO2 (R00431, EC 4.1.1.32). Catalysed by phosphoenolpyruvate carboxykinase (GTP): QH948_06915.
Oxaloacetate <=> Phosphoenolpyruvate. ITP + Oxaloacetate <=> IDP + Phosphoenolpyruvate + CO2 (R00726, EC 4.1.1.32). Catalysed by phosphoenolpyruvate carboxykinase (GTP): QH948_06915.
(S)-Malate <=> Fumarate. (S)-Malate <=> Fumarate + H2O (R01082, EC 4.2.1.2). Catalysed by fumarate hydratase, class I: QH948_01180; fumarate hydratase, class II: fumC (QH948_01545).

[Modules complete in this genome]
Phosphate acetyltransferase-acetate kinase pathway, acetyl-CoA => acetate (M00579)
Pyruvate oxidation, pyruvate => acetyl-CoA (M00307)
